One CAZy family.
Mechanism: b-elimination
3D Structure Status: β-jelly roll

Activities (name, then the residues and bonds around the reacting bond, then the reactant):
EC 4.2.2.3: endo-b-D-mannuronate-alginate lyase bDManpA 1,4 bDManpA 1,4 bDManpA 1,4 bDManpA
EC 4.2.2.11: endo-a-L-guluronate-alginate lyase aLGulpA 1,4 aLGulpA 1,4 aLGulpA 1,4 aLGulpA
EC 4.2.2.-: endo-polyMG-alginate lyase aLGulpA 1,4 bDManpA 1,4 aLGulpA 1,4 bDManpA
EC 4.2.2.-: endo-polyGM-alginate lyase bDManpA 1,4 aLGulpA 1,4 bDManpA 1,4 aLGulpA
EC 4.2.2.-: alginate lyase (unspecified) bDManpA/aLGulpA 1,4 bDManpA/aLGulpA 1,4 bDManpA/aLGulpA 1,4 bDManpA/aLGulpA
Characterized enzymes:
alginate lyase (AlyM5; JFJ09_20015), EC 4.2.2.- - Pseudoalteromonas arctica M9; GenBank MBZ2194481.1
alginate lyase (AlyA), EC 4.2.2.3, 4.2.2.11 - Pseudoalteromonas atlantica AR06; GenBank BAI50574.1; UniProt D1MX66
alginate lyase (partial), EC 4.2.2.3, 4.2.2.11 - Pseudoalteromonas sp. 272 P84143 1J1T[A]
poly-MG alginate lyase (Aly; alyPEEC), EC 4.2.2.-, 4.2.2.- - Pseudoalteromonas sp. IAM14594; GenBank AAD16034.1; UniProt Q9Z6D6
bifunctional alginate lyase (Aly;Aly-SJ02), EC 4.2.2.3, 4.2.2.11 - Pseudoalteromonas sp. SM0524; GenBank ACB87607.2; UniProt B2LME8; PDB 4Q8K, 4Q8L
alginate lyase, EC 4.2.2.11, 4.2.2.3 - Pseudoalteromonas sp. 272 1J1T[A]
bifunctional alginate lyase (Aly-SJ02), EC 4.2.2.11, 4.2.2.3 - Pseudoalteromonas sp. SM0524; GenBank ACB87607.1; UniProt B2LME8

Together, these records describe Polysaccharide Lyase family PL18.